# Porphyrin metabolism - Salvia splendens (scarlet sage)
KEGG pathway sspl00860
Organism: Salvia splendens (scarlet sage) (Eukaryotes > Plants > Eudicots > Mint family)
Genes are placed on KEGG's reference pathway by orthology. The organism may not use every step.
Class: Metabolism > Metabolism of cofactors and vitamins

Heme biosynthesis, plants and bacteria, glutamate => heme (module M00121, complete in this genome)
1. L-Glutamate => L-Glutamyl-tRNA(Glu). tRNA(Glu) + L-Glutamate + ATP <=> L-Glutamyl-tRNA(Glu) + Diphosphate + AMP (R05578, EC 6.1.1.17). Catalysed by glutamyl-tRNA synthetase: 121747850, 121750163, 121753653, 121759533, 121768460.
2. L-Glutamyl-tRNA(Glu) => (S)-4-Amino-5-oxopentanoate. L-Glutamyl-tRNA(Glu) + NADPH + H+ <=> (S)-4-Amino-5-oxopentanoate + tRNA(Glu) + NADP+ (R04109, EC 1.2.1.70). Catalysed by glutamyl-tRNA reductase: 121753675, 121754139, 121758954, 121758981, 121803047, 121805191, 121805682.
3. (S)-4-Amino-5-oxopentanoate => 5-Aminolevulinate. 5-Aminolevulinate <=> (S)-4-Amino-5-oxopentanoate (R02272, EC 5.4.3.8). Catalysed by glutamate-1-semialdehyde 2,1-aminomutase: 121755907, 121758292.
4. 5-Aminolevulinate => Porphobilinogen. 2 5-Aminolevulinate <=> Porphobilinogen + 2 H2O (R00036, EC 4.2.1.24). Catalysed by porphobilinogen synthase: 121780304, 121780889, 121786160, 121795085.
5. Porphobilinogen => Hydroxymethylbilane. 4 Porphobilinogen + H2O <=> Hydroxymethylbilane + 4 Ammonia (R00084, EC 2.5.1.61). Catalysed by hydroxymethylbilane synthase: 121742403, 121756244, 121759381.
6. Hydroxymethylbilane => Uroporphyrinogen III. Hydroxymethylbilane <=> Uroporphyrinogen III + H2O (R03165, EC 4.2.1.75). Catalysed by uroporphyrinogen-III synthase: 121792131, 121792709.
7. Uroporphyrinogen III => Coproporphyrinogen III. Uroporphyrinogen III <=> Coproporphyrinogen III + 4 CO2 (R03197, EC 4.1.1.37). Catalysed by uroporphyrinogen decarboxylase: 121802328, 121802758, 121808581, 121809678, 121809928.
8. Coproporphyrinogen III => Protoporphyrinogen IX. Coproporphyrinogen III + Oxygen <=> Protoporphyrinogen IX + 2 CO2 + 2 H2O (R03220, EC 1.3.3.3). Catalysed by coproporphyrinogen III oxidase: 121775121, 121777378.
9. Protoporphyrinogen IX => Protoporphyrin. Protoporphyrinogen IX + 3 Oxygen <=> Protoporphyrin + 3 Hydrogen peroxide (R03222, EC 1.3.3.4). Catalysed by protoporphyrinogen/coproporphyrinogen III oxidase: 121748798, 121750165, 121791519, 121809068.
10. Protoporphyrin => Heme. Protoporphyrin + Fe2+ <=> Heme + 2 H+ (R00310, EC 4.98.1.1). Catalysed by protoporphyrin/coproporphyrin ferrochelatase: 121752995, 121768374, 121771611, 121785367, 121811063.

Heme biosynthesis, bacteria, glutamyl-tRNA => coproporphyrin III => heme (module M00926, partly present)
1. L-Glutamyl-tRNA(Glu) => (S)-4-Amino-5-oxopentanoate. Reaction R04109 (121753675, 121754139, 121758954, 121758981, 121803047, 121805191, 121805682), as in step 2 of module M00121.
2. (S)-4-Amino-5-oxopentanoate => 5-Aminolevulinate. Reaction R02272 (121755907, 121758292), as in step 3 of module M00121.
3. 5-Aminolevulinate => Porphobilinogen. Reaction R00036 (121780304, 121780889, 121786160, 121795085), as in step 4 of module M00121.
4. Porphobilinogen => Hydroxymethylbilane. Reaction R00084 (121742403, 121756244, 121759381), as in step 5 of module M00121.
5. Hydroxymethylbilane => Uroporphyrinogen III. Reaction R03165 (121792131, 121792709), as in step 6 of module M00121.
6. Uroporphyrinogen III => Coproporphyrinogen III. Reaction R03197 (121802328, 121802758, 121808581, 121809678, 121809928), as in step 7 of module M00121.
7. Coproporphyrinogen III => Coproporphyrin III. Coproporphyrinogen III + 3 Oxygen <=> Coproporphyrin III + 3 Hydrogen peroxide (R04178, EC 1.3.3.15). Catalysed by protoporphyrinogen/coproporphyrinogen III oxidase: 121748798, 121750165, 121791519, 121809068.
8. Coproporphyrin III => Fe-coproporphyrin III. Fe-coproporphyrin III + 2 H+ <=> Coproporphyrin III + Fe2+ (R11329, EC 4.99.1.9). Catalysed by protoporphyrin/coproporphyrin ferrochelatase: 121752995, 121768374, 121771611, 121785367, 121811063.
9. Fe-coproporphyrin III => Heme. Reaction R11522. No gene is listed for this step.

Siroheme biosynthesis, glutamyl-tRNA => siroheme (module M00846, partly present)
1. L-Glutamyl-tRNA(Glu) => (S)-4-Amino-5-oxopentanoate. Reaction R04109 (121753675, 121754139, 121758954, 121758981, 121803047, 121805191, 121805682), as in step 2 of module M00121.
2. (S)-4-Amino-5-oxopentanoate => 5-Aminolevulinate. Reaction R02272 (121755907, 121758292), as in step 3 of module M00121.
3. 5-Aminolevulinate => Porphobilinogen. Reaction R00036 (121780304, 121780889, 121786160, 121795085), as in step 4 of module M00121.
4. Porphobilinogen => Hydroxymethylbilane. Reaction R00084 (121742403, 121756244, 121759381), as in step 5 of module M00121.
5. Hydroxymethylbilane => Uroporphyrinogen III. Reaction R03165 (121792131, 121792709), as in step 6 of module M00121.
6. Uroporphyrinogen III => Precorrin 2. 2 S-Adenosyl-L-methionine + Uroporphyrinogen III <=> 2 S-Adenosyl-L-homocysteine + Precorrin 2 (R03194, EC 2.1.1.107). Catalysed by uroporphyrin-III C-methyltransferase: 121762525, 121765870.
7. Precorrin 2 => Sirohydrochlorin. Reaction R03947. No gene is listed for this step.
8. Sirohydrochlorin => Siroheme. Siroheme + 2 H+ <=> Fe2+ + Sirohydrochlorin (R02864, EC 4.99.1.4). Catalysed by sirohydrochlorin ferrochelatase: 121769177, 121769703.

Further reactions
Uroporphyrinogen I => Coproporphyrinogen I. Uroporphyrinogen I <=> Coproporphyrinogen I + 4 CO2 (R04972, EC 4.1.1.37). Catalysed by uroporphyrinogen decarboxylase: 121802328, 121802758, 121808581, 121809678, 121809928.
Protoporphyrin => Magnesium protoporphyrin. ATP + Protoporphyrin + Magnesium cation + H2O <=> ADP + Orthophosphate + Magnesium protoporphyrin + 2 H+ (R03877, EC 6.6.1.1). Catalysed by magnesium chelatase subunit H: 121795088, 121798743; magnesium chelatase subunit D: 121746735, 121750724; magnesium chelatase subunit I: 121742014, 121743482, 121773244.
Magnesium protoporphyrin => Magnesium protoporphyrin monomethyl ester. S-Adenosyl-L-methionine + Magnesium protoporphyrin <=> S-Adenosyl-L-homocysteine + Magnesium protoporphyrin monomethyl ester (R04237, EC 2.1.1.11). Catalysed by magnesium-protoporphyrin O-methyltransferase: 121746714, 121751902.
Magnesium protoporphyrin monomethyl ester => 13(1)-Hydroxy-magnesium-protoporphyrin IX 13-monomethyl ester. Magnesium protoporphyrin monomethyl ester + NADPH + H+ + Oxygen <=> 13(1)-Hydroxy-magnesium-protoporphyrin IX 13-monomethyl ester + NADP+ + H2O (R06265, EC 1.14.13.81). Catalysed by magnesium-protoporphyrin IX monomethyl ester (oxidative) cyclase: 121749452, 121752943, 121795794, 121799459.
13(1)-Hydroxy-magnesium-protoporphyrin IX 13-monomethyl ester => 13(1)-Oxo-magnesium-protoporphyrin IX 13-monomethyl ester. 13(1)-Hydroxy-magnesium-protoporphyrin IX 13-monomethyl ester + NADPH + H+ + Oxygen <=> 13(1)-Oxo-magnesium-protoporphyrin IX 13-monomethyl ester + NADP+ + 2 H2O (R06266, EC 1.14.13.81). Catalysed by magnesium-protoporphyrin IX monomethyl ester (oxidative) cyclase: 121749452, 121752943, 121795794, 121799459.
13(1)-Oxo-magnesium-protoporphyrin IX 13-monomethyl ester => Divinylprotochlorophyllide. 13(1)-Oxo-magnesium-protoporphyrin IX 13-monomethyl ester + NADPH + H+ + Oxygen <=> Divinylprotochlorophyllide + NADP+ + 2 H2O (R06267, EC 1.14.13.81). Catalysed by magnesium-protoporphyrin IX monomethyl ester (oxidative) cyclase: 121749452, 121752943, 121795794, 121799459.
Protochlorophyllide => Chlorophyllide. Chlorophyllide + NADP+ <=> Protochlorophyllide + NADPH + H+ (R03845, EC 1.3.1.33). Catalysed by protochlorophyllide reductase: 121784517, 121785137, 121785726, 121785772.
Chlorophyllide => Chlorophyll a. Chlorophyllide + Phytyl diphosphate <=> Chlorophyll a + Diphosphate (R06284, EC 2.5.1.62). Catalysed by chlorophyll/bacteriochlorophyll a synthase: 121763746, 121798078.
Chlorophyll a => Chlorophyllide. Chlorophyll a + H2O <=> Chlorophyllide + Phytol (R05618, EC 3.1.1.14). Catalysed by chlorophyllase: 121756166, CLH2 (121797626).
Chlorophyllide => 7(1)-Hydroxychlorophyllide a. Chlorophyllide + Oxygen + NADPH + H+ <=> 7(1)-Hydroxychlorophyllide a + H2O + NADP+ (R08203, EC 1.14.13.122). Catalysed by chlorophyllide a oxygenase: 121780178, 121805276, 121807310.
7(1)-Hydroxychlorophyllide a => Chlorophyllide b. 7(1)-Hydroxychlorophyllide a + Oxygen + NADPH + H+ <=> Chlorophyllide b + 2 H2O + NADP+ (R08204, EC 1.14.13.122). Catalysed by chlorophyllide a oxygenase: 121780178, 121805276, 121807310.
Chlorophyllide b => 7(1)-Hydroxychlorophyllide a. 7(1)-Hydroxychlorophyllide a + NAD+ <=> Chlorophyllide b + NADH + H+ (R08914, EC 1.1.1.294). Catalysed by chlorophyll(ide) b reductase: 121745561, 121780006, 121782147, 121810378.
Chlorophyllide => Pheophorbide a. Chlorophyllide + 2 H+ <=> Pheophorbide a + Magnesium cation (R09033, EC 4.99.1.10). Catalysed by magnesium dechelatase: 121769405, 121772425, 121779761, 121785958, 121788883, 121793744, 121800140, 121810882.
Pheophorbide a => Red chlorophyll catabolite. Pheophorbide a + 2 Reduced ferredoxin + 2 H+ + Oxygen <=> Red chlorophyll catabolite + 2 Oxidized ferredoxin (R08921, EC 1.14.15.17). Catalysed by pheophorbide a oxygenase: 121741881, 121744985.
Red chlorophyll catabolite => Primary fluorescent chlorophyll catabolite. Primary fluorescent chlorophyll catabolite + 2 Oxidized ferredoxin <=> Red chlorophyll catabolite + 2 Reduced ferredoxin + 2 H+ (R09032, EC 1.3.7.12). Catalysed by red chlorophyll catabolite reductase: ACD2 (121741847).
Bacteriochlorophyllide b => Geranylgeranyl bacteriochlorophyllide b. Bacteriochlorophyllide b + Geranylgeranyl diphosphate <=> Geranylgeranyl bacteriochlorophyllide b + Diphosphate (R11517, EC 2.5.1.133). Catalysed by chlorophyll/bacteriochlorophyll a synthase: 121763746, 121798078.
Geranylgeranyl bacteriochlorophyllide b => Bacteriochlorophyll b. Geranylgeranyl bacteriochlorophyllide b + 3 NADPH + 3 H+ <=> Bacteriochlorophyll b + 3 NADP+ (R11518, EC 1.3.1.111). Catalysed by geranylgeranyl diphosphate/geranylgeranyl-bacteriochlorophyllide a reductase: 121755671, 121758317, 121761887, 121765547.
Bacteriochlorophyllide a => Geranylgeranyl bacteriochlorophyllide a. Geranylgeranyl diphosphate + Bacteriochlorophyllide a <=> Geranylgeranyl bacteriochlorophyllide a + Diphosphate (R11514, EC 2.5.1.133). Catalysed by chlorophyll/bacteriochlorophyll a synthase: 121763746, 121798078.
Geranylgeranyl bacteriochlorophyllide a => Bacteriochlorophyll a. Bacteriochlorophyll a + 3 NADP+ <=> Geranylgeranyl bacteriochlorophyllide a + 3 NADPH + 3 H+ (R11226, EC 1.3.1.111). Catalysed by geranylgeranyl diphosphate/geranylgeranyl-bacteriochlorophyllide a reductase: 121755671, 121758317, 121761887, 121765547.
Chlorophyllide b => 7(1)-Hydroxychlorophyllide a. 7(1)-Hydroxychlorophyllide a + NADP+ <=> Chlorophyllide b + NADPH + H+ (R08915, EC 1.1.1.294). Catalysed by chlorophyll(ide) b reductase: 121745561, 121780006, 121782147, 121810378.
Chlorophyllide b => Chlorophyll b. Chlorophyllide b + Phytyl diphosphate <=> Chlorophyll b + Diphosphate (R09067, EC 2.5.1.62). Catalysed by chlorophyll/bacteriochlorophyll a synthase: 121763746, 121798078.
Chlorophyll b => Chlorophyllide b. Chlorophyll b + H2O <=> Chlorophyllide b + Phytol (R09068, EC 3.1.1.14). Catalysed by chlorophyllase: 121756166, CLH2.
Chlorophyll b => 7(1)-Hydroxychlorophyll a. 7(1)-Hydroxychlorophyll a + NAD+ <=> Chlorophyll b + NADH + H+ (R09069, EC 1.1.1.294). Catalysed by chlorophyll(ide) b reductase: 121745561, 121780006, 121782147, 121810378.
7(1)-Hydroxychlorophyll a => Chlorophyll a. 7(1)-Hydroxychlorophyll a + 2 Reduced ferredoxin + 2 H+ <=> Chlorophyll a + 2 Oxidized ferredoxin + H2O (R09071, EC 1.17.7.2). Catalysed by 7-hydroxymethyl chlorophyll a reductase: 121796023, 121799725.
Chlorophyll a => Pheophytin a. Chlorophyll a + 2 H+ <=> Pheophytin a + Magnesium cation (R08584, EC 4.99.1.10). Catalysed by magnesium dechelatase: 121769405, 121772425, 121779761, 121785958, 121788883, 121793744, 121800140, 121810882.
Chlorophyll b => 7(1)-Hydroxychlorophyll a. 7(1)-Hydroxychlorophyll a + NADP+ <=> Chlorophyll b + NADPH + H+ (R09070, EC 1.1.1.294). Catalysed by chlorophyll(ide) b reductase: 121745561, 121780006, 121782147, 121810378.
Divinylprotochlorophyllide => Divinyl chlorophyllide a. Divinyl chlorophyllide a + NADP+ <=> Divinylprotochlorophyllide + NADPH + H+ (R06286, EC 1.3.1.33). Catalysed by protochlorophyllide reductase: 121784517, 121785137, 121785726, 121785772.
Divinyl chlorophyllide a => Chlorophyllide. Divinyl chlorophyllide a + NADPH + H+ <=> Chlorophyllide + NADP+ (R06272, EC 1.3.1.75). Catalysed by divinyl chlorophyllide a 8-vinyl-reductase: 121799775, 121808089.
Divinylprotochlorophyllide => Protochlorophyllide. Divinylprotochlorophyllide + NADPH + H+ <=> Protochlorophyllide + NADP+ (R06896, EC 1.3.1.75). Catalysed by divinyl chlorophyllide a 8-vinyl-reductase: 121799775, 121808089.
Fe2+ => Fe3+. Oxygen + 4 Fe2+ + 4 H+ <=> 4 Fe3+ + 2 H2O (R00078, EC 1.16.3.1). Catalysed by ferritin heavy chain: 121744270, 121746713, 121746872, 121753181, 121763703, 121790007; frataxin: 121756226, 121757859, 121783919, 121785696.
Biliverdin => (3Z)-Phytochromobilin. (3Z)-Phytochromobilin + 2 Oxidized ferredoxin <=> Biliverdin + 2 Reduced ferredoxin (R03678, EC 1.3.7.4). Catalysed by phytochromobilin:ferredoxin oxidoreductase: 121749680, 121750085.
Heme => Heme O. Heme + H2O + trans,trans-Farnesyl diphosphate <=> Heme O + Diphosphate (R07411, EC 2.5.1.141). Catalysed by heme o synthase: 121773302, 121777589, 121803487.
Heme O => Heme A. Heme O + H2O + 2 Acceptor <=> Heme A + 2 Reduced acceptor (R07412, EC 1.17.99.9). Catalysed by heme a synthase: 121742697, 121743026, 121761262, 121796127.
Heme => Biliverdin + Fe2+. Heme + 6 Reduced ferredoxin + 3 Oxygen + 6 H+ <=> Biliverdin + Fe2+ + CO + 6 Oxidized ferredoxin + 3 H2O (R11579, EC 1.14.15.20). Catalysed by heme oxygenase (biliverdin-producing, ferredoxin): 121749832, 121751237, 121753146, 121805177.

Modules complete in this genome
Heme biosynthesis, plants and bacteria, glutamate => heme (M00121)
